Organism: Oryza sativa ssp. japonica
Source: MapMan bin assignment (PLAZA 5.0)

Genes assigned to this bin (1):
- LOC4338665 (protein N-terminal glutamine amidohydrolase-like)

MapMan bin: Protein homeostasis > ubiquitin-proteasome system > N-degron pathways > Arg/N-degron pathway > N-terminal modification > Nt-glutamine amidase (NTAQ)
Identifier: 19.2.1.2.1.3
Parent bin: Protein homeostasis > ubiquitin-proteasome system > N-degron pathways > Arg/N-degron pathway > N-terminal modification
